Model Exported from COBRA Toolbox (emilpaulitz/PCM): MetaCyc:methylerythritol phosphate pathway II
Organism: Adiantum capillus-veneris
8 reactions and 6 genes.

- Nicotinamide adenine dinucleotide phosphate + 2-C-Methyl-D-erythritol_4-phosphate ⇌ Nicotinamide adenine dinucleotide phosphate - reduced + H+, proton + 1-Deoxy-D-xylulose_5-phosphate in the chloroplast. 1-deoxy-D-xylulose-5-phosphate_isomeroreductase (EC 1.1.1.267), encoded by DXR [GOP47_0024326]. Rhea 13717, 13718; KEGG R05688; MetaNetX MNXR153413.
- 2 H+, proton + 2 Reduced ferredoxin + [PR0101] 1-Hydroxy-2-methyl-2-butenyl_4-diphosphate → H2O, water + [PR0101] Isopentenyl_diphosphate + 2 Oxidized ferredoxin in the chloroplast. isopentenyl-diphosphate:ferredoxin oxidoreductase (EC 1.17.7.4), encoded by HDR [GOP47_0024535]. KEGG R05884; MetaNetX MNXR109914.
- 2 H+, proton + 2 Reduced ferredoxin + [PR0101] 1-Hydroxy-2-methyl-2-butenyl_4-diphosphate → H2O, water + 2 Oxidized ferredoxin + Dimethylallyl_diphosphate in the chloroplast. dimethylallyl diphosphate:ferredoxin oxidoreductase (EC 1.17.7.4), encoded by HDR [GOP47_0024535]. KEGG R08210; MetaNetX MNXR111778.
- Pyruvate + H+, proton + Glyceraldehyde 3-phosphate → CO2, carbon dioxide + 1-Deoxy-D-xylulose_5-phosphate in the chloroplast. 1-deoxy-D-xylulose-5-phosphate_synthase (EC 2.2.1.7), no gene assigned. Rhea 12605, 12606; KEGG R05636; MetaNetX MNXR153417.
- Cytidine triphosphate + H+, proton + 2-C-Methyl-D-erythritol_4-phosphate ⇌ Diphosphate, Pyrophosphate + 4-Cytidine_5-diphospho-2-C-methyl-D-erythritol in the chloroplast. 2-C-methyl-D-erythritol 4-phosphate cytidylyltransferase (EC 2.7.7.60), encoded by ISPD [GOP47_0013265]. Rhea 13429, 13430; KEGG R05633; MetaNetX MNXR153215.
- Adenosine 5-triphosphate + 4-Cytidine_5-diphospho-2-C-methyl-D-erythritol → Adenosine 5-diphosphate + H+, proton + 2-Phospho-4-cytidine_5-diphospho-2-C-methyl-D-erythritol in the chloroplast. CDP-ME_kinase (EC 2.7.1.148), encoded by CDPMEK [GOP47_0005326]. Rhea 18437, 18438; KEGG R05634; MetaNetX MNXR153163.
- H+, proton + 2 Reduced ferredoxin + 2-C-Methyl-D-erythritol 2 4-cyclodiphosphate → H2O, water + 2 Oxidized ferredoxin + [PR0101] 1-Hydroxy-2-methyl-2-butenyl_4-diphosphate in the chloroplast. (E)-4-hydroxy-3-methylbut-2-enyl-diphosphate synthase (EC 1.17.7.1), encoded by lcl_JABFUD020000005.1_prot_KAI5079996.1_1022. KEGG R08689; MetaNetX MNXR196167.
- 2-Phospho-4-cytidine_5-diphospho-2-C-methyl-D-erythritol → Cytidine 5-monophosphate + 2-C-Methyl-D-erythritol 2 4-cyclodiphosphate in the chloroplast. 2-Phospho-4-(cytidine 5'-diphospho)-2-C-methyl-D-erythritol CMP-lyase (cyclizing) (EC 4.6.1.12), encoded by lcl_JABFUD020000029.1_prot_KAI5055655.1_363. Rhea 23864, 23865; KEGG R05637; MetaNetX MNXR188381.

Genes: lcl_JABFUD020000029.1_prot_KAI5055655.1_363, HDR, DXR, ISPD, CDPMEK, lcl_JABFUD020000005.1_prot_KAI5079996.1_1022